Organism: Leptospira congkakensis. Proteins placed by automatic annotation (unreviewed entries).

Member: phosphatidylglycerol--prolipoprotein diacylglyceryl transferase (EC 2.5.1.145). Genes: lgt (EHQ69_13070, A0A4Z1AMK6)
  L-cysteinyl-[prolipoprotein] + a 1,2-diacyl-sn-glycero-3-phospho-(1'-sn-glycerol) = an S-1,2-diacyl-sn-glyceryl-L-cysteinyl-[prolipoprotein] + sn-glycerol 1-phosphate + H(+) [RHEA:56712]

Pathway: lipoprotein biosynthesis (diacylglyceryl transfer) (protein modification) in Leptospira congkakensis.
